7-cyano-7-deazaguanine biosynthesis in Nocardia panacis

Class: Purine metabolism. Proteins placed by automatic annotation (unreviewed entries).

Member: 6-carboxytetrahydropterin synthase (EC 4.1.2.50). Genes: queD (D5S18_26975, A0A3A4K2Z0)
  7,8-dihydroneopterin 3'-triphosphate + H2O = 6-carboxy-5,6,7,8-tetrahydropterin + triphosphate + acetaldehyde + 2 H(+) [RHEA:27966]
Member: 7-carboxy-7-deazaguanine synthase (EC 4.3.99.3). Genes: queE (D5S18_26980, A0A3A4KD97)
  6-carboxy-5,6,7,8-tetrahydropterin + H(+) = 7-carboxy-7-carbaguanine + NH4(+) [RHEA:27974]
Member: 7-cyano-7-deazaguanine synthase (EC 6.3.4.20). Genes: queC (D5S18_26985, A0A3A4KMR6)
  7-carboxy-7-carbaguanine + NH4(+) + 2 ATP = 7-cyano-7-carbaguanine + 2 AMP + 2 diphosphate + 2 H(+) [RHEA:27982]
